One subsystem of EMBL GEMs Afifella marina DSM 2698, a genome-scale metabolic model of Afifella marina DSM 2698: 110 reactions and 20 genes.
The model file names no subsystems; reactions are grouped by the subsystem or pathway that their identifiers have in BiGG, VMH, KEGG or MetaCyc, so a group may be only a fragment of its pathway.

reaction | equation | compartment | EC | gene rule | PMID
Acyl-(acyl carrier protein):phosphate acyltransferase (C12:0) | Dodecanoyl-ACP (n-C12:0ACP) + H+ + Phosphate => Acyl carrier protein + Dodecanoly-phosphate (n-C12:0) | cytosol | - | WP_092812385.1 or (WP_092810884.1 and WP_092812385.1) | -
Acyl-phosphate:glycerol-3-phosphate acyltransferase (C12:0) | Dodecanoly-phosphate (n-C12:0) + Glycerol 3-phosphate => 1-dodecanoyl-sn-glycerol 3-phosphate + H+ + Phosphate | cytosol | - | WP_092812791.1 | -
1-tetradecanoyl-sn-glycerol 3-phosphate O-acyltransferase (n-C12:0) | 1-dodecanoyl-sn-glycerol 3-phosphate + Dodecanoyl-ACP (n-C12:0ACP) => Acyl carrier protein + 1,2-didodecanoyl-sn-glycerol 3-phosphate | cytosol | 2.3.1.51 | WP_092811725.1 or WP_092813595.1 | -
CDP-diacylglycerol synthetase (n-C12:0) | CTP + H+ + 1,2-didodecanoyl-sn-glycerol 3-phosphate => CDP-1,2-didodecanoylglycerol + Diphosphate | cytosol | 2.7.7.41 | WP_092812575.1 or WP_092816539.1 | -
Phosphatidylglycerol synthase (n-C12:0) | CDP-1,2-didodecanoylglycerol + Glycerol 3-phosphate => CMP + H+ + Phosphatidylglycerophosphate (didodecanoyl, n-C12:0) | cytosol | 2.7.8.5 | WP_092812785.1 or WP_092815407.1 | -
Acylphosphatase (C12:0) | Dodecanoly-phosphate (n-C12:0) + H2O => Dodecanoate (n-C12:0) + 2 H+ + Phosphate | cytosol | - | WP_092812322.1 | -
2-acyl-glycerophospho-ethanolamine acyltransferase (n-C12:0) | 2-Acyl-sn-glycero-3-phosphoethanolamine (n-C12:0) + ATP + Dodecanoate (n-C12:0) => AMP + Phosphatidylethanolamine (didodecanoyl, n-C12:0) + Diphosphate | cytosol | - | WP_092816541.1 | -
2-acyl-glycerophospho-glycerol acyltransferase (n-C12:0) | 2-Acyl-sn-glycero-3-phosphoglycerol (n-C12:0) + ATP + Dodecanoate (n-C12:0) => AMP + Phosphatidylglycerol (didodecanoyl, n-C12:0) + Diphosphate | cytosol | - | WP_092816541.1 | -
Acyl-(acyl carrier protein):phosphate acyltransferase (C14:0) | H+ + Myristoyl-ACP (n-C14:0ACP) + Phosphate => Acyl carrier protein + Tetradecanoyl-phosphate (n-C14:0) | cytosol | - | WP_092812385.1 or (WP_092810884.1 and WP_092812385.1) | -
Acyl-phosphate:glycerol-3-phosphate acyltransferase (C14:0) | Glycerol 3-phosphate + Tetradecanoyl-phosphate (n-C14:0) => 1-tetradecanoyl-sn-glycerol 3-phosphate + H+ + Phosphate | cytosol | - | WP_092812791.1 | -
1-tetradecanoyl-sn-glycerol 3-phosphate O-acyltransferase (n-C14:0) | 1-tetradecanoyl-sn-glycerol 3-phosphate + Myristoyl-ACP (n-C14:0ACP) => Acyl carrier protein + 1,2-ditetradecanoyl-sn-glycerol 3-phosphate | cytosol | 2.3.1.51 | WP_092811725.1 or WP_092813595.1 | -
CDP-diacylglycerol synthetase (n-C14:0) | CTP + H+ + 1,2-ditetradecanoyl-sn-glycerol 3-phosphate => CDP-1,2-ditetradecanoylglycerol + Diphosphate | cytosol | 2.7.7.41 | WP_092812575.1 or WP_092816539.1 | -
Phosphatidylglycerol synthase (n-C14:0) | CDP-1,2-ditetradecanoylglycerol + Glycerol 3-phosphate => CMP + H+ + Phosphatidylglycerophosphate (ditetradecanoyl, n-C14:0) | cytosol | - | WP_092812785.1 or WP_092815407.1 | -
Acylphosphatase (C14:0) | H2O + Tetradecanoyl-phosphate (n-C14:0) => 2 H+ + Phosphate + Tetradecanoate (n-C14:0) | cytosol | - | WP_092812322.1 | -
2-acyl-glycerophospho-ethanolamine acyltransferase (n-C14:0) | 2-Acyl-sn-glycero-3-phosphoethanolamine (n-C14:0) + ATP + Tetradecanoate (n-C14:0) => AMP + Phosphatidylethanolamine (ditetradecanoyl, n-C14:0) + Diphosphate | cytosol | - | WP_092816541.1 | -
2-acyl-glycerophospho-glycerol acyltransferase (n-C14:0) | 2-Acyl-sn-glycero-3-phosphoglycerol (n-C14:0) + ATP + Tetradecanoate (n-C14:0) => AMP + Phosphatidylglycerol (ditetradecanoyl, n-C14:0) + Diphosphate | cytosol | - | WP_092816541.1 | -
Acyl-(acyl carrier protein):phosphate acyltransferase (C14:1) | H+ + Phosphate + Cis-tetradec-7-enoyl-[acyl-carrier protein] (n-C14:1) => Acyl carrier protein + Tetradecanoyl-phosphate (n-C14:1) | cytosol | - | WP_092812385.1 or (WP_092810884.1 and WP_092812385.1) | -
Acyl-phosphate:glycerol-3-phosphate acyltransferase (C14:1) | Glycerol 3-phosphate + Tetradecanoyl-phosphate (n-C14:1) => 1-tetradec-7-enoyl-sn-glycerol 3-phosphate + H+ + Phosphate | cytosol | - | WP_092812791.1 | -
1-tetradec-7-enoyl-sn-glycerol 3-phosphate O-acyltransferase (n-C14:1) | 1-tetradec-7-enoyl-sn-glycerol 3-phosphate + Cis-tetradec-7-enoyl-[acyl-carrier protein] (n-C14:1) => Acyl carrier protein + 1,2-ditetradec-7-enoyl-sn-glycerol 3-phosphate | cytosol | 2.3.1.51 | WP_092813595.1 | -
CDP-diacylglycerol synthetase (n-C14:1) | CTP + H+ + 1,2-ditetradec-7-enoyl-sn-glycerol 3-phosphate => CDP-1,2-ditetradec-7-enoylglycerol + Diphosphate | cytosol | 2.7.7.41 | WP_092812575.1 or WP_092816539.1 | -
Phosphatidylglycerol synthase (n-C14:1) | CDP-1,2-ditetradec-7-enoylglycerol + Glycerol 3-phosphate => CMP + H+ + Phosphatidylglycerophosphate (ditetradec-7-enoyl, n-C14:1) | cytosol | - | WP_092812785.1 or WP_092815407.1 | -
Acylphosphatase (C14:1) | H2O + Tetradecanoyl-phosphate (n-C14:1) => 2 H+ + Phosphate + Tetradecenoate (n-C14:1) | cytosol | - | WP_092812322.1 | -
2-acyl-glycerophospho-ethanolamine acyltransferase (n-C14:1) | 2-Acyl-sn-glycero-3-phosphoethanolamine (n-C14:1) + ATP + Tetradecenoate (n-C14:1) => AMP + Phosphatidylethanolamine (ditetradec-7-enoyl, n-C14:1) + Diphosphate | cytosol | - | WP_092816541.1 | -
2-acyl-glycerophospho-glycerol acyltransferase (n-C14:1) | 2-Acyl-sn-glycero-3-phosphoglycerol (n-C14:1) + ATP + Tetradecenoate (n-C14:1) => AMP + Phosphatidylglycerol (ditetradec-7-enoyl, n-C14:1) + Diphosphate | cytosol | - | WP_092816541.1 | -
Acyl-(acyl carrier protein):phosphate acyltransferase (C16:0) | H+ + Palmitoyl-ACP (n-C16:0ACP) + Phosphate => Acyl carrier protein + Hexadecanoyl-phosphate (n-C16:0) | cytosol | - | WP_092812385.1 or (WP_092810884.1 and WP_092812385.1) | -
Acyl-phosphate:glycerol-3-phosphate acyltransferase (C16:0) | Glycerol 3-phosphate + Hexadecanoyl-phosphate (n-C16:0) => 1-hexadecanoyl-sn-glycerol 3-phosphate + H+ + Phosphate | cytosol | - | WP_092812791.1 | -
1-hexadecanoyl-sn-glycerol 3-phosphate O-acyltransferase (n-C16:0) | 1-hexadecanoyl-sn-glycerol 3-phosphate + Palmitoyl-ACP (n-C16:0ACP) => Acyl carrier protein + 1,2-dihexadecanoyl-sn-glycerol 3-phosphate | cytosol | 2.3.1.51 | WP_092811725.1 or WP_092813595.1 | -
CDP-diacylglycerol synthetase (n-C16:0) | CTP + H+ + 1,2-dihexadecanoyl-sn-glycerol 3-phosphate => CDP-1,2-dihexadecanoylglycerol + Diphosphate | cytosol | 2.7.7.41 | WP_092812575.1 or WP_092816539.1 | -
Phosphatidylglycerol synthase (n-C16:0) | CDP-1,2-dihexadecanoylglycerol + Glycerol 3-phosphate => CMP + H+ + Phosphatidylglycerophosphate (dihexadecanoyl, n-C16:0) | cytosol | 2.7.8.5 | WP_092812785.1 or WP_092815407.1 | -
Phosphatidylserine syntase (n-C16:0) | CDP-1,2-dihexadecanoylglycerol + L-Serine => CMP + H+ + Phosphatidylserine (dihexadecanoyl, n-C16:0) | cytosol | 2.7.8.8 | WP_092809842.1 | -
Phosphatidylserine decarboxylase (n-C16:0) | H+ + Phosphatidylserine (dihexadecanoyl, n-C16:0) => CO2 + Phosphatidylethanolamine (dihexadecanoyl, n-C16:0) | cytosol | 4.1.1.65 | WP_092809840.1 | -
Acylphosphatase (C16:0) | H2O + Hexadecanoyl-phosphate (n-C16:0) => 2 H+ + Hexadecanoate (n-C16:0) + Phosphate | cytosol | - | WP_092812322.1 | -
2-acyl-glycerophospho-glycerol acyltransferase (n-C16:0) | 2-Acyl-sn-glycero-3-phosphoglycerol (n-C16:0) + ATP + Hexadecanoate (n-C16:0) => AMP + Phosphatidylglycerol (dihexadecanoyl, n-C16:0) + Diphosphate | cytosol | - | WP_092816541.1 | -
Acyl-(acyl carrier protein):phosphate acyltransferase (C16:1) | H+ + Cis-hexadec-9-enoyl-[acyl-carrier protein] (n-C16:1) + Phosphate => Acyl carrier protein + Hexadecanoyl-phosphate (n-C16:1) | cytosol | - | WP_092812385.1 or (WP_092810884.1 and WP_092812385.1) | -
Acyl-phosphate:glycerol-3-phosphate acyltransferase (C16:1) | Glycerol 3-phosphate + Hexadecanoyl-phosphate (n-C16:1) => 1-hexadec-9-enoyl-sn-glycerol 3-phosphate + H+ + Phosphate | cytosol | - | WP_092812791.1 | -
1-hexadec-7-enoyl-sn-glycerol 3-phosphate O-acyltransferase (n-C16:1) | 1-hexadec-9-enoyl-sn-glycerol 3-phosphate + Cis-hexadec-9-enoyl-[acyl-carrier protein] (n-C16:1) => Acyl carrier protein + 1,2-dihexadec-9-enoyl-sn-glycerol 3-phosphate | cytosol | 2.3.1.51 | WP_092811725.1 or WP_092813595.1 | -
CDP-diacylglycerol synthetase (n-C16:1) | CTP + H+ + 1,2-dihexadec-9-enoyl-sn-glycerol 3-phosphate => CDP-1,2-dihexadec-9-enoylglycerol + Diphosphate | cytosol | 2.7.7.41 | WP_092812575.1 or WP_092816539.1 | -
Phosphatidylglycerol synthase (n-C16:1) | CDP-1,2-dihexadec-9-enoylglycerol + Glycerol 3-phosphate => CMP + H+ + Phosphatidylglycerophosphate (dihexadec-9-enoyl, n-C16:1) | cytosol | 2.7.8.5 | WP_092812785.1 or WP_092815407.1 | -
Acylphosphatase (C16:1) | H2O + Hexadecanoyl-phosphate (n-C16:1) => 2 H+ + Hexadecenoate (n-C16:1) + Phosphate | cytosol | - | WP_092812322.1 | -
2-acyl-glycerophospho-ethanolamine acyltransferase (n-C16:1) | 2-Acyl-sn-glycero-3-phosphoethanolamine (n-C16:1) + ATP + Hexadecenoate (n-C16:1) => AMP + Phosphatidylethanolamine (dihexadec-9enoyl, n-C16:1) + Diphosphate | cytosol | - | WP_092816541.1 | -
2-acyl-glycerophospho-glycerol acyltransferase (n-C16:1) | 2-Acyl-sn-glycero-3-phosphoglycerol (n-C16:1) + ATP + Hexadecenoate (n-C16:1) => AMP + Phosphatidylglycerol (dihexadec-9-enoyl, n-C16:1) + Diphosphate | cytosol | - | WP_092816541.1 | -
Acyl-(acyl carrier protein):phosphate acyltransferase (C18:0) | H+ + Octadecanoyl-ACP (n-C18:0ACP) + Phosphate => Acyl carrier protein + Octadecanoyl-phosphate (n-C18:0) | cytosol | - | WP_092812385.1 or (WP_092810884.1 and WP_092812385.1) | -
Acyl-phosphate:glycerol-3-phosphate acyltransferase (C18:0) | Glycerol 3-phosphate + Octadecanoyl-phosphate (n-C18:0) => 1-octadecanoyl-sn-glycerol 3-phosphate + H+ + Phosphate | cytosol | - | WP_092812791.1 | -
1-octadecanoyl-sn-glycerol 3-phosphate O-acyltransferase (n-C18:0) | 1-octadecanoyl-sn-glycerol 3-phosphate + Octadecanoyl-ACP (n-C18:0ACP) => Acyl carrier protein + 1,2-dioctadecanoyl-sn-glycerol 3-phosphate | cytosol | 2.3.1.51 | WP_092811725.1 or WP_092813595.1 | -
CDP-diacylglycerol synthetase (n-C18:0) | CTP + H+ + 1,2-dioctadecanoyl-sn-glycerol 3-phosphate => CDP-1,2-dioctadecanoylglycerol + Diphosphate | cytosol | 2.7.7.41 | WP_092812575.1 or WP_092816539.1 | -
Phosphatidylglycerol synthase (n-C18:0) | CDP-1,2-dioctadecanoylglycerol + Glycerol 3-phosphate => CMP + H+ + Phosphatidylglycerophosphate (dioctadecanoyl, n-C18:0) | cytosol | 2.7.8.5 | WP_092812785.1 or WP_092815407.1 | -
Phosphatidylserine syntase (n-C18:0) | CDP-1,2-dioctadecanoylglycerol + L-Serine => CMP + H+ + Phosphatidylserine (dioctadecanoyl, n-C18:0) | cytosol | 2.7.8.8 | WP_092809842.1 | -
Phosphatidylserine decarboxylase (n-C18:0) | H+ + Phosphatidylserine (dioctadecanoyl, n-C18:0) => CO2 + Phosphatidylethanolamine (dioctadecanoyl, n-C18:0) | cytosol | 4.1.1.65 | WP_092809840.1 | -
Acylphosphatase (C18:0) | H2O + Octadecanoyl-phosphate (n-C18:0) => 2 H+ + Octadecanoate (n-C18:0) + Phosphate | cytosol | - | WP_092812322.1 | -
2-acyl-glycerophospho-glycerol acyltransferase (n-C18:0) | 2-Acyl-sn-glycero-3-phosphoglycerol (n-C18:0) + ATP + Octadecanoate (n-C18:0) => AMP + Phosphatidylglycerol (dioctadecanoyl, n-C18:0) + Diphosphate | cytosol | - | WP_092816541.1 | -
Acyl-(acyl carrier protein):phosphate acyltransferase (C18:1) | H+ + Cis-octadec-11-enoyl-[acyl-carrier protein] (n-C18:1) + Phosphate => Acyl carrier protein + Octadecanoyl-phosphate (n-C18:1) | cytosol | - | WP_092812385.1 or (WP_092810884.1 and WP_092812385.1) | -
Acyl-phosphate:glycerol-3-phosphate acyltransferase (C18:1) | Glycerol 3-phosphate + Octadecanoyl-phosphate (n-C18:1) => 1-octadec-11-enoyl-sn-glycerol 3-phosphate + H+ + Phosphate | cytosol | - | WP_092812791.1 | -
1-octadec-7-enoyl-sn-glycerol 3-phosphate O-acyltransferase (n-C18:1) | 1-octadec-11-enoyl-sn-glycerol 3-phosphate + Cis-octadec-11-enoyl-[acyl-carrier protein] (n-C18:1) => Acyl carrier protein + 1,2-dioctadec-11-enoyl-sn-glycerol 3-phosphate | cytosol | 2.3.1.51 | WP_092811725.1 or WP_092813595.1 | -
CDP-diacylglycerol synthetase (n-C18:1) | CTP + H+ + 1,2-dioctadec-11-enoyl-sn-glycerol 3-phosphate => CDP-1,2-dioctadec-11-enoylglycerol + Diphosphate | cytosol | 2.7.7.41 | WP_092812575.1 or WP_092816539.1 | -
Phosphatidylglycerol synthase (n-C18:1) | CDP-1,2-dioctadec-11-enoylglycerol + Glycerol 3-phosphate => CMP + H+ + Phosphatidylglycerophosphate (dioctadec-11-enoyl, n-C18:1) | cytosol | 2.7.8.5 | WP_092812785.1 or WP_092815407.1 | -
Acylphosphatase (C18:1) | H2O + Octadecanoyl-phosphate (n-C18:1) => 2 H+ + Octadecenoate (n-C18:1) + Phosphate | cytosol | - | WP_092812322.1 | -
2-acyl-glycerophospho-ethanolamine acyltransferase (n-C18:1) | 2-Acyl-sn-glycero-3-phosphoethanolamine (n-C18:1) + ATP + Octadecenoate (n-C18:1) => AMP + Phosphatidylethanolamine (dioctadec-11-enoyl, n-C18:1) + Diphosphate | cytosol | - | WP_092816541.1 | -
2-acyl-glycerophospho-glycerol acyltransferase (n-C18:1) | 2-Acyl-sn-glycero-3-phosphoglycerol (n-C18:1) + ATP + Octadecenoate (n-C18:1) => AMP + Phosphatidylglycerol (dioctadec-11-enoyl, n-C18:1) + Diphosphate | cytosol | - | WP_092816541.1 | -
Diacylglycerol kinase (n-C12:0) | 1,2-Diacyl-sn-glycerol (didodecanoyl, n-C12:0) + ATP => ADP + H+ + 1,2-didodecanoyl-sn-glycerol 3-phosphate | cytosol | - | WP_092808871.1 or WP_092809797.1 | -
Diacylglycerol kinase (n-C14:0) | 1,2-Diacyl-sn-glycerol (ditetradecanoyl, n-C14:0) + ATP => ADP + H+ + 1,2-ditetradecanoyl-sn-glycerol 3-phosphate | cytosol | - | WP_092808871.1 or WP_092809797.1 | -
Diacylglycerol kinase (n-C14:1) | 1,2-Diacyl-sn-glycerol (ditetradec-7-enoyl, n-C14:1) + ATP => ADP + H+ + 1,2-ditetradec-7-enoyl-sn-glycerol 3-phosphate | cytosol | - | WP_092808871.1 or WP_092809797.1 | -
Diacylglycerol kinase (n-C16:0) | 1,2-Diacyl-sn-glycerol (dihexadecanoyl, n-C16:0) + ATP => ADP + H+ + 1,2-dihexadecanoyl-sn-glycerol 3-phosphate | cytosol | 2.7.1.107 | WP_092808871.1 or WP_092809797.1 | -
Diacylglycerol kinase (n-C16:1) | 1,2-Diacyl-sn-glycerol (dihexadec-9-enoyl, n-C16:1) + ATP => ADP + H+ + 1,2-dihexadec-9-enoyl-sn-glycerol 3-phosphate | cytosol | - | WP_092808871.1 or WP_092809797.1 | -
Diacylglycerol kinase (n-C18:0) | 1,2-Diacyl-sn-glycerol (dioctadecanoyl, n-C18:0) + ATP => ADP + H+ + 1,2-dioctadecanoyl-sn-glycerol 3-phosphate | cytosol | - | WP_092808871.1 or WP_092809797.1 | -
Diacylglycerol kinase (n-C18:1) | 1,2-Diacyl-sn-glycerol (dioctadec-11-enoyl, n-C18:1) + ATP => ADP + H+ + 1,2-dioctadec-11-enoyl-sn-glycerol 3-phosphate | cytosol | - | WP_092808871.1 or WP_092809797.1 | -
Lysophospholipase L2 (2-acylglycerophosphoethanolamine, n-C18:0) | 2-Acyl-sn-glycero-3-phosphoethanolamine (n-C18:0) + H2O => Sn-Glycero-3-phosphoethanolamine + H+ + Octadecanoate (n-C18:0) | cytosol | 3.1.1.5 | WP_092813224.1 | -
Glycerophosphodiester phosphodiesterase (Glycerophosphoethanolamine) | Sn-Glycero-3-phosphoethanolamine + H2O => Ethanolamine + Glycerol 3-phosphate + H+ | cytosol | 3.1.4.46 | WP_092810241.1 or WP_092812477.1 | -
Glycerol-3-phosphate dehydrogenase (NAD) | Glycerol 3-phosphate + NAD+ <=> Dihydroxyacetone phosphate + H+ + NADH | cytosol | 1.1.1.94 | WP_092813051.1 | -
Glycerol-3-phosphate dehydrogenase (NADP) | Dihydroxyacetone phosphate + H+ + NADPH => Glycerol 3-phosphate + NADP+ | cytosol | 1.1.1.94 | WP_092813051.1 | -
Lysophospholipase L2 (2-acylglycerophosphoglycerol, n-C12:0) | 2-Acyl-sn-glycero-3-phosphoglycerol (n-C12:0) + H2O => Dodecanoate (n-C12:0) + Glycerophosphoglycerol + H+ | cytosol | - | WP_092813224.1 | -
Glycerophosphodiester phosphodiesterase (Glycerophosphoglycerol) | Glycerophosphoglycerol + H2O => Glycerol + Glycerol 3-phosphate + H+ | cytosol | 3.1.4.46 | WP_092812477.1 | -
Lysophospholipase L2 (2-acylglycerophosphoglycerol, n-C14:0) | 2-Acyl-sn-glycero-3-phosphoglycerol (n-C14:0) + H2O => Glycerophosphoglycerol + H+ + Tetradecanoate (n-C14:0) | cytosol | - | WP_092813224.1 | -
Lysophospholipase L2 (2-acylglycerophosphoglycerol, n-C14:1) | 2-Acyl-sn-glycero-3-phosphoglycerol (n-C14:1) + H2O => Glycerophosphoglycerol + H+ + Tetradecenoate (n-C14:1) | cytosol | - | WP_092813224.1 | -
Lysophospholipase L2 (2-acylglycerophosphoglycerol, n-C18:1) | 2-Acyl-sn-glycero-3-phosphoglycerol (n-C18:1) + H2O => Glycerophosphoglycerol + H+ + Octadecenoate (n-C18:1) | cytosol | - | WP_092813224.1 | -
Phosphatidate phosphatase (periplasmic, n-C12:0) | H2O + 1,2-didodecanoyl-sn-glycerol 3-phosphate => 1,2-Diacyl-sn-glycerol (didodecanoyl, n-C12:0) + Phosphate | periplasm | - | - | -
Phosphatidate phosphatase (periplasmic, n-C14:0) | H2O + 1,2-ditetradecanoyl-sn-glycerol 3-phosphate => 1,2-Diacyl-sn-glycerol (ditetradecanoyl, n-C14:0) + Phosphate | periplasm | - | - | -
Phosphatidate phosphatase (periplasmic, n-C14:1) | H2O + 1,2-ditetradec-7-enoyl-sn-glycerol 3-phosphate => 1,2-Diacyl-sn-glycerol (ditetradec-7-enoyl, n-C14:1) + Phosphate | periplasm | - | - | -
Phosphatidate phosphatase (periplasmic, n-C16:0) | H2O + 1,2-dihexadecanoyl-sn-glycerol 3-phosphate => 1,2-Diacyl-sn-glycerol (dihexadecanoyl, n-C16:0) + Phosphate | periplasm | 3.1.3.4 | - | -
Phosphatidate phosphatase (periplasmic, n-C16:1) | H2O + 1,2-dihexadec-9-enoyl-sn-glycerol 3-phosphate => 1,2-Diacyl-sn-glycerol (dihexadec-9-enoyl, n-C16:1) + Phosphate | periplasm | - | - | -
Phosphatidate phosphatase (periplasmic, n-C18:0) | H2O + 1,2-dioctadecanoyl-sn-glycerol 3-phosphate => 1,2-Diacyl-sn-glycerol (dioctadecanoyl, n-C18:0) + Phosphate | periplasm | - | - | -
Phosphatidate phosphatase (periplasmic, n-C18:1) | H2O + 1,2-dioctadec-11-enoyl-sn-glycerol 3-phosphate => 1,2-Diacyl-sn-glycerol (dioctadec-11-enoyl, n-C18:1) + Phosphate | periplasm | - | - | -
Phosphatidylglycerol phosphate phosphatase (periplasm, n-C14:0) | H2O + Phosphatidylglycerophosphate (didodecanoyl, n-C12:0) => Phosphatidylglycerol (didodecanoyl, n-C12:0) + Phosphate | periplasm | 3.1.3.27 | - | -
Phospholipase A1 (phosphatidylglycerol, n-C12:0) (periplasm) | H2O + Phosphatidylglycerol (didodecanoyl, n-C12:0) => 2-Acyl-sn-glycero-3-phosphoglycerol (n-C12:0) + Dodecanoate (n-C12:0) + H+ | periplasm | - | - | -
Phosphatidylglycerol phosphate phosphatase (periplasm, n-C14:0) | H2O + Phosphatidylglycerophosphate (ditetradecanoyl, n-C14:0) => Phosphatidylglycerol (ditetradecanoyl, n-C14:0) + Phosphate | periplasm | - | - | -
Phospholipase A1 (phosphatidylglycerol, n-C14:0) (periplasm) | H2O + Phosphatidylglycerol (ditetradecanoyl, n-C14:0) => 2-Acyl-sn-glycero-3-phosphoglycerol (n-C14:0) + H+ + Tetradecanoate (n-C14:0) | periplasm | - | - | -
Phosphatidylglycerol phosphate phosphatase (periplasm, n-C14:1) | H2O + Phosphatidylglycerophosphate (ditetradec-7-enoyl, n-C14:1) => Phosphatidylglycerol (ditetradec-7-enoyl, n-C14:1) + Phosphate | periplasm | - | - | -
Phospholipase A1 (phosphatidylglycerol, n-C14:1) (periplasm) | H2O + Phosphatidylglycerol (ditetradec-7-enoyl, n-C14:1) => 2-Acyl-sn-glycero-3-phosphoglycerol (n-C14:1) + H+ + Tetradecenoate (n-C14:1) | periplasm | - | - | -
Phosphatidylglycerol phosphate phosphatase (periplasm, n-C16:0) | H2O + Phosphatidylglycerophosphate (dihexadecanoyl, n-C16:0) => Phosphatidylglycerol (dihexadecanoyl, n-C16:0) + Phosphate | periplasm | 3.1.3.27 | - | -
Phospholipase A1 (phosphatidylglycerol, n-C16:0) (periplasm) | H2O + Phosphatidylglycerol (dihexadecanoyl, n-C16:0) => 2-Acyl-sn-glycero-3-phosphoglycerol (n-C16:0) + H+ + Hexadecanoate (n-C16:0) | periplasm | - | - | -
Phospholipase A2 (phosphatidylglycerol, n-C16:0) (periplasm) | H2O + Phosphatidylglycerol (dihexadecanoyl, n-C16:0) => 1-Acyl-sn-glycero-3-phosphoglycerol (n-C16:0) + H+ + Hexadecanoate (n-C16:0) | periplasm | - | - | -
Lysophospholipase L1 (2-acylglycerophosphoglycerol, n-C16:0) (periplasm) | 1-Acyl-sn-glycero-3-phosphoglycerol (n-C16:0) + H2O => Glycerophosphoglycerol + H+ + Hexadecanoate (n-C16:0) | periplasm | - | WP_092813779.1 | -
Phosphatidylglycerol phosphate phosphatase (periplasm, n-C16:1) | H2O + Phosphatidylglycerophosphate (dihexadec-9-enoyl, n-C16:1) => Phosphatidylglycerol (dihexadec-9-enoyl, n-C16:1) + Phosphate | periplasm | 3.1.3.27 | - | -
Phospholipase A1 (phosphatidylglycerol, n-C16:1) (periplasm) | H2O + Phosphatidylglycerol (dihexadec-9-enoyl, n-C16:1) => 2-Acyl-sn-glycero-3-phosphoglycerol (n-C16:1) + H+ + Hexadecenoate (n-C16:1) | periplasm | - | - | -
Phospholipase A2 (phosphatidylglycerol, n-C16:1) (periplasm) | H2O + Phosphatidylglycerol (dihexadec-9-enoyl, n-C16:1) => 1-Acyl-sn-glycero-3-phosphoglycerol (n-C16:1) + H+ + Hexadecenoate (n-C16:1) | periplasm | - | - | -
Lysophospholipase L1 (2-acylglycerophosphoglycerol, n-C16:1) (periplasm) | 1-Acyl-sn-glycero-3-phosphoglycerol (n-C16:1) + H2O => Glycerophosphoglycerol + H+ + Hexadecenoate (n-C16:1) | periplasm | - | WP_092813779.1 | -
Phosphatidylglycerol phosphate phosphatase (periplasm, n-C18:0) | H2O + Phosphatidylglycerophosphate (dioctadecanoyl, n-C18:0) => Phosphatidylglycerol (dioctadecanoyl, n-C18:0) + Phosphate | periplasm | 3.1.3.27 | - | -
Phospholipase A1 (phosphatidylglycerol, n-C18:0) (periplasm) | H2O + Phosphatidylglycerol (dioctadecanoyl, n-C18:0) => 2-Acyl-sn-glycero-3-phosphoglycerol (n-C18:0) + H+ + Octadecanoate (n-C18:0) | periplasm | - | - | -
Phospholipase A2 (phosphatidylglycerol, n-C18:0) (periplasm) | H2O + Phosphatidylglycerol (dioctadecanoyl, n-C18:0) => 1-Acyl-sn-glycero-3-phosphoglycerol (n-C18:0) + H+ + Octadecanoate (n-C18:0) | periplasm | - | - | -
Lysophospholipase L1 (2-acylglycerophosphoglycerol, n-C18:0) (periplasm) | 1-Acyl-sn-glycero-3-phosphoglycerol (n-C18:0) + H2O => Glycerophosphoglycerol + H+ + Octadecanoate (n-C18:0) | periplasm | - | WP_092813779.1 | -
Phosphatidylglycerol phosphate phosphatase (periplasm, n-C18:1) | H2O + Phosphatidylglycerophosphate (dioctadec-11-enoyl, n-C18:1) => Phosphatidylglycerol (dioctadec-11-enoyl, n-C18:1) + Phosphate | periplasm | 3.1.3.27 | - | -
Phospholipase A1 (phosphatidylglycerol, n-C18:1) (periplasm) | H2O + Phosphatidylglycerol (dioctadec-11-enoyl, n-C18:1) => 2-Acyl-sn-glycero-3-phosphoglycerol (n-C18:1) + H+ + Octadecenoate (n-C18:1) | periplasm | - | - | -
Phospholipase A1 (phosphatidylethanolamine, n-C12:0) (periplasm) | H2O + Phosphatidylethanolamine (didodecanoyl, n-C12:0) => 2-Acyl-sn-glycero-3-phosphoethanolamine (n-C12:0) + Dodecanoate (n-C12:0) + H+ | periplasm | - | - | -
Phospholipase A1 (phosphatidylethanolamine, n-C14:0) (periplasm) | H2O + Phosphatidylethanolamine (ditetradecanoyl, n-C14:0) => 2-Acyl-sn-glycero-3-phosphoethanolamine (n-C14:0) + H+ + Tetradecanoate (n-C14:0) | periplasm | - | - | -
Phospholipase A1 (phosphatidylethanolamine, n-C14:1) (periplasm) | H2O + Phosphatidylethanolamine (ditetradec-7-enoyl, n-C14:1) => 2-Acyl-sn-glycero-3-phosphoethanolamine (n-C14:1) + H+ + Tetradecenoate (n-C14:1) | periplasm | - | - | -
Phospholipase A1 (phosphatidylethanolamine, n-C16:1) (periplasm) | H2O + Phosphatidylethanolamine (dihexadec-9enoyl, n-C16:1) => 2-Acyl-sn-glycero-3-phosphoethanolamine (n-C16:1) + H+ + Hexadecenoate (n-C16:1) | periplasm | - | - | -
Phospholipase A1 (phosphatidylethanolamine, n-C18:0) (periplasm) | H2O + Phosphatidylethanolamine (dioctadecanoyl, n-C18:0) => 2-Acyl-sn-glycero-3-phosphoethanolamine (n-C18:0) + H+ + Octadecanoate (n-C18:0) | periplasm | 3.1.1.32 | - | -
Phospholipase A1 (phosphatidylethanolamine, n-C18:1) (periplasm) | H2O + Phosphatidylethanolamine (dioctadec-11-enoyl, n-C18:1) => 2-Acyl-sn-glycero-3-phosphoethanolamine (n-C18:1) + H+ + Octadecenoate (n-C18:1) | periplasm | - | - | -
Phospholipase A2 (phosphatidylethanolamine, n-C16:0) (periplasm) | H2O + Phosphatidylethanolamine (dihexadecanoyl, n-C16:0) => 1-Acyl-sn-glycero-3-phosphoethanolamine (n-C16:0) + H+ + Hexadecanoate (n-C16:0) | periplasm | - | - | -
Lysophospholipase L1 (2-acylglycerophosphoethanolamine, n-C16:0) (periplasm) | 1-Acyl-sn-glycero-3-phosphoethanolamine (n-C16:0) + H2O => Sn-Glycero-3-phosphoethanolamine + H+ + Hexadecanoate (n-C16:0) | periplasm | - | WP_092813779.1 | -
Sulfite reductase | 5 H+ + 3 NADH + Sulfite => 3 H2O + Hydrogen sulfide + 3 NAD+ | cytosol | - | - | -

Subsystem: Glycerophospholipid metabolism